Photosystem I in Kineobactrum salinum M2

Genome GCF_010669285.1 (Gammaproteobacteria); 1 of 17 orthologous groups present.

- Ycf3, Photosystem I assembly protein Ycf3, contains TPR repeats (COG5713): G3T16_RS22025 (WP_232059383.1, 191 aa)
Not found in this genome: PsaA (COG5701), PsaB (COG5702), PsaC (COG5703), PsaD (COG5704), PsaE (COG5705), PsaF (COG5706), PsaI (COG5707), PsaJ (COG5708), PsaK (COG5709), PsaL (COG5710), PsaM (COG5711), Ycf4 (COG5712), Ycf37 (COG5714), Ycf33 (COG5715), LHCA5 (COG5743), PsaX (COG5745)
